A KEGG organism pathway
Organism: Ochotona curzoniae (black-lipped pika) (Eukaryotes > Animals > Mammals > Lagomorpha)
Projected from a reference pathway through KEGG orthologs, so not all of it need apply to this organism.

[Interactions and regulation (reference wiring, genes placed by orthology)]
- IRAK4 binds MYD88 and IRAK1.
- IRAK1 phosphorylates NFKBIA.
- NFKBIA binds REL.
- FBXW11/BTRC activates NFKBIA by ubiquitination.
- DUOX2/DUOX1 activates Hydrogen peroxide.
- MAP3K4 activates 121167549 [MAP2K3] by phosphorylation.
- 121167549 [MAP2K3] activates MAPK14 group (MAPK14, MAPK13, MAPK12, MAPK11) by phosphorylation.
- MAPK14 group activates ATF2/121168141 [ATF2] by phosphorylation.
- UBE2D3 group (UBE2D3, UBE2D1, UBE2D2, 121169271 [UBE2D], 121169279 [UBE2D]) binds BIRC3/BIRC2.
- BIRC3/BIRC2 binds UBE2N.
- MAP3K7 activates MAP2K7 by phosphorylation.
- MAP3K7 binds TAB2.
- MAP2K7 activates MAPK9/MAPK10/MAPK8 by phosphorylation.
- IKBKB activates NFKB1 by phosphorylation.
- FAF1 inhibits NFKB1.

[Genes]
- FADD (121150248): FAS-associated death domain protein [K02373]
- NFKB1 (121146973): nuclear factor NF-kappa-B p105 subunit [K02580]
- FBXW11 (121151023): F-box and WD-40 domain protein 1/11 [K03362]
- BTRC (121164226): F-box and WD-40 domain protein 1/11 [K03362]
- TAB2 (121146036): TAK1-binding protein 2 [K04404]
- MAP3K7 (121158767): mitogen-activated protein kinase kinase kinase 7 [K04427; EC 2.7.11.25]
- MAP3K4 (121146219): mitogen-activated protein kinase kinase kinase 4 [K04428; EC 2.7.11.25]
- MAP2K7 (121163121): mitogen-activated protein kinase kinase 7 [K04431; EC 2.7.12.2]
- 121167549: dual specificity mitogen-activated protein kinase kinase 3-like isoform X1 [K04432; EC 2.7.12.2]
- MAPK9 (121145550): mitogen-activated protein kinase 8/9/10 (c-Jun N-terminal kinase) [K04440; EC 2.7.11.24]
- MAPK10 (121147366): mitogen-activated protein kinase 8/9/10 (c-Jun N-terminal kinase) [K04440; EC 2.7.11.24]
- MAPK8 (121149874): mitogen-activated protein kinase 8/9/10 (c-Jun N-terminal kinase) [K04440; EC 2.7.11.24]
- MAPK14 (121158520): p38 MAP kinase [K04441; EC 2.7.11.24]
- MAPK13 (121158521): p38 MAP kinase [K04441; EC 2.7.11.24]
- MAPK12 (121163917): p38 MAP kinase [K04441; EC 2.7.11.24]
- MAPK11 (121163930): p38 MAP kinase [K04441; EC 2.7.11.24]
- JUN (121155248): transcription factor AP-1 [K04448]
- ATF2 (121150679): cyclic AMP-dependent transcription factor ATF-2 [K04450]
- 121168141: cyclic AMP-dependent transcription factor ATF-2 [K04450]
- MYD88 (121145767): myeloid differentiation primary response protein MyD88 [K04729]
- IRAK1 (121152508): interleukin-1 receptor-associated kinase 1 [K04730; EC 2.7.11.1]
- IRAK4 (121155507): interleukin-1 receptor-associated kinase 4 [K04733; EC 2.7.11.1]
- NFKBIA (121148989): (RefSeq) NF-kappa-B inhibitor alpha [K04734]
- UBE2D3 (121147370): ubiquitin-conjugating enzyme E2 D [K06689; EC 2.3.2.23]
- UBE2D1 (121153333): ubiquitin-conjugating enzyme E2 D [K06689; EC 2.3.2.23]
- UBE2D2 (121153669): ubiquitin-conjugating enzyme E2 D [K06689; EC 2.3.2.23]
- 121169271: ubiquitin-conjugating enzyme E2 D [K06689; EC 2.3.2.23]
- 121169279: ubiquitin-conjugating enzyme E2 D [K06689; EC 2.3.2.23]
- IKBKB (121165528): inhibitor of nuclear factor kappa-B kinase subunit beta [K07209; EC 2.7.11.10]
- REL (121165018): c-Rel proto-oncogene protein [K09254]
- ANK2 (121146986): ankyrin-2 [K09255]
- UBE2N (121156870): ubiquitin-conjugating enzyme E2 N [K10580; EC 2.3.2.23]
- DUOX2 (121148393): (RefSeq) dual oxidase 2 [K13411; EC 1.6.3.1, 1.11.1.-]
- DUOX1 (121148679): (RefSeq) dual oxidase 1 [K13411; EC 1.6.3.1, 1.11.1.-]
- BIRC3 (121154069): baculoviral IAP repeat-containing protein 2/3 [K16060]
- BIRC2 (121154070): baculoviral IAP repeat-containing protein 2/3 [K16060]
- FAF1 (121155290): FAS-associated factor 1 [K20703]

Name of this pathway: Toll and Imd signaling pathway - Ochotona curzoniae (black-lipped pika)
KEGG pathway ocz04624
Class: Organismal Systems > Immune system
